One subsystem of KBase model GCF_000389965.1, a genome-scale metabolic model of Actinoplanes sp. N902-109: 14 reactions and 15 genes.
The model file names no subsystems; reactions are grouped by the subsystem or pathway that their identifiers have in BiGG, VMH, KEGG or MetaCyc, so a group may be only a fragment of its pathway.

reaction | equation | compartment | EC | gene rule | PMID
Nicotinamide ribonucleotide phosphohydrolase | H2O + Nicotinamide ribonucleotide -> Phosphate + N-Ribosylnicotinamide | cytosol | 3.1.3.5 | L083_RS05925 and L083_RS05100 | -
N-Ribosylnicotinamide:orthophosphate ribosyltransferase | Phosphate + N-Ribosylnicotinamide <-> H+ + Nicotinamide + Ribose 1-phosphate | cytosol | 2.4.2.1 | L083_RS38610 | -
Nicotinamide amidohydrolase | H2O + Nicotinamide -> NH3 + Niacin | cytosol | 3.5.1.19, 3.5.1.4 | L083_RS06265 | -
Nicotinate D-ribonucleoside:orthophosphate ribosyltransferase | Phosphate + Nicotinate D-ribonucleoside <-> H+ + Niacin + Ribose 1-phosphate | cytosol | 2.4.2.1 | L083_RS38610 | -
Nicotinate D-ribonucleotide:diphosphate phosphoribosyltransferase | PPi + Nicotinate ribonucleotide <-> PRPP + Niacin | cytosol | 2.4.2.11 | L083_RS06270 | -
Nicotinate-nucleotide:pyrophosphate phosphoribosyltransferase (carboxylating) | H+ + PRPP + Quinolinate -> CO2 + PPi + Nicotinate ribonucleotide | cytosol | 2.4.2.19 | L083_RS38125 | -
Nicotinate D-ribonucleotide phosphohydrolase | H2O + Nicotinate ribonucleotide -> Phosphate + Nicotinate D-ribonucleoside | cytosol | 3.1.3.5 | L083_RS05925 and L083_RS05100 | -
ATP:nicotinamide-nucleotide adenylyltransferase | ATP + Nicotinate ribonucleotide <-> PPi + Deamido-NAD | cytosol | 2.7.7.1, 2.7.7.18 | L083_RS07550 | -
Deamido-NAD+:L-glutamine amido-ligase (AMP-forming) | H2O + ATP + L-Glutamine + Deamido-NAD -> NAD + PPi + AMP + L-Glutamate + 2 H+ | cytosol | 6.3.5.1 | L083_RS09080 | -
deamido-NAD+:ammonia ligase (AMP-forming) | ATP + NH3 + Deamido-NAD -> NAD + PPi + AMP + 2 H+ | cytosol | 6.3.1.5, 6.3.5.1 | L083_RS09080 | -
NADPH:NAD+ oxidoreductase (B-specific) | NAD + NADPH <-> NADH + NADP | cytosol | 1.6.1.1, 1.6.1.2, 1.6.1.3 | (L083_RS16605 and L083_RS16600) or L083_RS16595 | -
ATP:NAD+ 2'-phosphotransferase | ATP + NAD <-> NADP + ADP + H+ | cytosol | 2.7.1.23 | L083_RS31175 and L083_RS28135 | -
L-aspartate:oxygen oxidoreductase | O2 + L-Aspartate -> H2O2 + H+ + Iminoaspartate | cytosol | 1.4.3.16 | L083_RS38130 | -
glycerone phosphate:iminosuccinate alkyltransferase (cyclizing) | Glycerone-phosphate + Iminoaspartate -> 2 H2O + Phosphate + Quinolinate | cytosol | 2.5.1.72 | L083_RS09315 | -

Genes: L083_RS09315, L083_RS05925, L083_RS05100, L083_RS09080, L083_RS38125, L083_RS06265, L083_RS07550, L083_RS38610, L083_RS16605, L083_RS16600, L083_RS16595, L083_RS06270, L083_RS31175, L083_RS28135, L083_RS38130

Subsystem: Nicotinate and nicotinamide metabolism